Thiamine diphosphate biosynthesis in Aquicella lusitana

Class: Cofactor biosynthesis. Proteins placed by automatic annotation (unreviewed entries).

Sub-pathway: thiamine phosphate from 4-amino-2-methyl-5-diphosphomethylpyrimidine and 4-methyl-5-(2-phosphoethyl)-thiazole
Step 1 of 1: thiamine phosphate synthase (EC 2.5.1.3). Genes: thiE (C8D86_11433, A0A370GL00)
  2-(2-carboxy-4-methylthiazol-5-yl)ethyl phosphate + 4-amino-2-methyl-5-(diphosphooxymethyl)pyrimidine + 2 H(+) = thiamine phosphate + CO2 + diphosphate [RHEA:47848]
  4-methyl-5-(2-phosphooxyethyl)-thiazole + 4-amino-2-methyl-5-(diphosphooxymethyl)pyrimidine + H(+) = thiamine phosphate + diphosphate [RHEA:22328]
  2-[(2R,5Z)-2-carboxy-4-methylthiazol-5(2H)-ylidene]ethyl phosphate + 4-amino-2-methyl-5-(diphosphooxymethyl)pyrimidine + 2 H(+) = thiamine phosphate + CO2 + diphosphate [RHEA:47844]

Sub-pathway: thiamine diphosphate from thiamine phosphate
Step 1 of 1: thiamine-phosphate kinase (EC 2.7.4.16). Genes: thiL (C8D86_10753, A0A370GRR5)
  thiamine phosphate + ATP = thiamine diphosphate + ADP [RHEA:15913]

Not placed at a step:
Member: phosphomethylpyrimidine synthase (EC 4.1.99.17). Genes: thiC (C8D86_11429, A0A370GHB6)
  5-amino-1-(5-phospho-beta-D-ribosyl)imidazole + S-adenosyl-L-methionine = 4-amino-2-methyl-5-(phosphooxymethyl)pyrimidine + CO + 5'-deoxyadenosine + formate + L-methionine + 3 H(+) [RHEA:24840]
Member: thiazole synthase (EC 2.8.1.10). Genes: thiG (C8D86_11432, A0A370GFH4)
  [ThiS sulfur-carrier protein]-C-terminal-Gly-aminoethanethioate + 2-iminoacetate + 1-deoxy-D-xylulose 5-phosphate = [ThiS sulfur-carrier protein]-C-terminal Gly-Gly + 2-[(2R,5Z)-2-carboxy-4-methylthiazol-5(2H)-ylidene]ethyl phosphate + 2 H2O + H(+) [RHEA:26297]
